MapMan bin: Nutrient uptake > metal homeostasis > iron > long-distance iron transport > metal chelator nicotianamine transporter (TCR)
Species: Salvia bowleyana
Database: MapMan bin assignment (PLAZA 5.0)
Identifier: 25.4.2.5.3
Parent bin: Nutrient uptake > metal homeostasis > iron > long-distance iron transport

Genes assigned to this bin (4):
- SalBow6G0980
- SalBow6G4659
- SalBow1G6293
- SalBow7G0285
